Protein sumoylation in Sapajus apella

Class: Protein modification. Proteins placed by automatic annotation (unreviewed entries).

Other members. Genes: PIAS1 (A0A6J3F4U0), PIAS2 (A0A6J3F665), UBA2 (A0A6J3FGW4), PIAS4 (A0A6J3FQS6), NSMCE2 (A0A6J3FU49), PIAS3 (A0A6J3H2P4)
